A KEGG organism pathway
Organism: Hydrogenophaga crassostreae (Prokaryotes > Bacteria > Betaproteobacteria > Hydrogenophaga)
The steps and any description are KEGG's general ones. This genome's genes are matched to them by orthology.
Only part of this genome's gene assignments is listed here.

Reactions:
Geranylgeranyl diphosphate => Prephytoene diphosphate. 2 Geranylgeranyl diphosphate <=> Diphosphate + Prephytoene diphosphate (R02065, EC 2.5.1.32). Catalysed by 15-cis-phytoene synthase: LPB072_13505.
Prephytoene diphosphate => 15-cis-Phytoene. Prephytoene diphosphate <=> Diphosphate + 15-cis-Phytoene (R04218, EC 2.5.1.32). Catalysed by 15-cis-phytoene synthase: LPB072_13505.
Prephytoene diphosphate => 15-cis-Phytoene. Prephytoene diphosphate <=> all-trans-Phytoene + Diphosphate (R07270, EC 2.5.1.32). Catalysed by 15-cis-phytoene synthase: LPB072_13505.

This pathway is Carotenoid biosynthesis - Hydrogenophaga crassostreae.
KEGG pathway hyl00906
Class: Metabolism > Metabolism of terpenoids and polyketides
